Coenzyme A biosynthesis in Plasticicumulans lactativorans

Class: Cofactor biosynthesis. Proteins placed by automatic annotation (unreviewed entries).

Sub-pathway: CoA from (R)-pantothenate
Step 1 of 5: pantothenate kinase (EC 2.7.1.33). Genes: coaX (EV699_10547, A0A4R2LRJ2)
  (R)-pantothenate + ATP = (R)-4'-phosphopantothenate + ADP + H(+) [RHEA:16373]
Step 3 of 5: phosphopantothenoylcysteine decarboxylase (EC 4.1.1.36); phosphopantothenate--cysteine ligase (CTP) (EC 6.3.2.5). Genes: coaBC (EV699_10846, A0A4R2LPH4)
  N-[(R)-4-phosphopantothenoyl]-L-cysteine + H(+) = (R)-4'-phosphopantetheine + CO2 [RHEA:16793]
  (R)-4'-phosphopantothenate + L-cysteine + CTP = N-[(R)-4-phosphopantothenoyl]-L-cysteine + CMP + diphosphate + H(+) [RHEA:19397]
Step 4 of 5: pantetheine-phosphate adenylyltransferase (EC 2.7.7.3). Genes: coaD (EV699_10865, A0A4R2L4B9)
  (R)-4'-phosphopantetheine + ATP + H(+) = 3'-dephospho-CoA + diphosphate [RHEA:19801]
Step 5 of 5: dephospho-CoA kinase (EC 2.7.1.24). Genes: coaE (EV699_11693, A0A4R2L4K4)
  3'-dephospho-CoA + ATP = ADP + CoA + H(+) [RHEA:18245]
